Lysine biosynthesis - Muscardinus avellanarius (hazel dormouse)
KEGG pathway mave00300
Organism: Muscardinus avellanarius (hazel dormouse)
Genes are placed on KEGG's reference pathway by orthology. The organism may not use every step.
Only part of this genome's gene assignments is listed here.
Class: Metabolism > Amino acid metabolism

Reactions:
2-Oxoadipate <=> L-2-Aminoadipate. L-2-Aminoadipate + 2-Oxoglutarate <=> 2-Oxoadipate + L-Glutamate (R01939, EC 2.6.1.39). Catalysed by kynurenine/2-aminoadipate aminotransferase: AADAT (308273421).
